L-threonine biosynthesis in Jejuibacter calystegiae

Class: Amino-acid biosynthesis. Proteins placed by automatic annotation (unreviewed entries).

Sub-pathway: L-threonine from L-aspartate
Step 1 of 5: aspartate kinase (EC 2.7.2.4). Genes: lysC (FEM41_07165, A0A4P8YFT0)
  L-aspartate + ATP = 4-phospho-L-aspartate + ADP [RHEA:23776]
Step 1 of 5: aspartate kinase (EC 2.7.2.4); homoserine dehydrogenase (EC 1.1.1.3). Genes: thrA (FEM41_09160, A0A4P8YIG2), FEM41_06330 (A0A4P8YLE8)
  L-aspartate + ATP = 4-phospho-L-aspartate + ADP [RHEA:23776]
  L-homoserine + NAD(+) = L-aspartate 4-semialdehyde + NADH + H(+) [RHEA:15757]
  L-homoserine + NADP(+) = L-aspartate 4-semialdehyde + NADPH + H(+) [RHEA:15761]
Step 2 of 5: aspartate-semialdehyde dehydrogenase (EC 1.2.1.11). Genes: asd (FEM41_03795, A0A4P8YG26)
  L-aspartate 4-semialdehyde + phosphate + NADP(+) = 4-phospho-L-aspartate + NADPH + H(+) [RHEA:24284]
Step 4 of 5: homoserine kinase (EC 2.7.1.39). Genes: thrB (FEM41_09165, A0A4P8YJJ6)
  L-homoserine + ATP = O-phospho-L-homoserine + ADP + H(+) [RHEA:13985]
Step 5 of 5: threonine synthase (EC 4.2.3.1). Genes: thrC (FEM41_09170, A0A4P8YGK2)
  O-phospho-L-homoserine + H2O = L-threonine + phosphate [RHEA:10840]
